MapMan bin: Protein translocation > nucleus > nucleocytoplasmic transport > Ran-activation accessory protein (RanBP1)
Species: Triticum turgidum
Database: MapMan bin assignment (PLAZA 5.0)
Identifier: 23.5.1.5
Parent bin: Protein translocation > nucleus > nucleocytoplasmic transport

Genes assigned to this bin (4):
TRITD1Av1G143600, TRITD1Bv1G135820, TRITD4Av1G053600, TRITD4Bv1G119670
